Organism: Pararhizobium T808, genome GCF_029277445.1 (Alphaproteobacteria); 3 of 6 orthologous groups of one pathway present.

- PpsA, Phosphoenolpyruvate synthase/pyruvate phosphate dikinase (COG0574; EC 2.7.9.1;EC 2.7.9.2): PYR65_RS17445 (WP_276118891.1, 888 aa)
  pyruvate + phosphate + ATP = phosphoenolpyruvate + AMP + diphosphate + H(+); pyruvate + ATP + H2O = phosphoenolpyruvate + AMP + phosphate + 2 H(+)
- PckA, Phosphoenolpyruvate carboxykinase, ATP-dependent (COG1866; EC 4.1.1.49): PYR65_RS01475 (WP_276119616.1, 536 aa)
  oxaloacetate + ATP = phosphoenolpyruvate + ADP + CO2
- SuhB, Archaeal fructose-1,6-bisphosphatase (COG0483; EC 3.1.3.11): PYR65_RS05585 (WP_276120240.1, 257 aa), PYR65_RS05875 (WP_060639377.1, 266 aa), PYR65_RS12395 (WP_276118195.1, 274 aa), PYR65_RS18265 (WP_276119003.1, 269 aa), PYR65_RS22570 (WP_276121667.1, 265 aa)
  beta-D-fructose 1,6-bisphosphate + H2O = beta-D-fructose 6-phosphate + phosphate
Not found in this genome: PckG (COG1274), Fbp (COG0158), FbpC (COG3855)

Pathway or system: Gluconeogenesis.
